Regulon: Pbr003531.1 targets
Species: Pyrus bretschneideri
Database: PlantRegMap
Method: promoter scan with the factor's binding motif, no further support

Genes with the motif in their promoter (119):
Pbr000083.2, Pbr000154.1, Pbr001753.1, Pbr002733.1, Pbr003340.1, Pbr004139.1, Pbr004924.1, Pbr005292.1, Pbr005562.1, Pbr005830.1, Pbr006263.1, Pbr006471.1, Pbr007194.1, Pbr007667.1, Pbr009222.1, Pbr009380.1, Pbr010065.1, Pbr010814.1, Pbr010920.2, Pbr011091.1, Pbr011853.1, Pbr011974.1, Pbr012224.1, Pbr012265.1, Pbr012281.1,
Pbr012837.1, Pbr013031.1, Pbr013089.1, Pbr013143.1, Pbr013317.1, Pbr013646.1, Pbr014470.1, Pbr014634.1, Pbr014745.1, Pbr014834.1, Pbr015146.1, Pbr015228.1, Pbr015508.1, Pbr016171.1, Pbr016463.1, Pbr017324.1, Pbr017330.1, Pbr017348.1, Pbr017442.1, Pbr017559.1, Pbr017745.1, Pbr017828.1, Pbr017974.1, Pbr018940.1, Pbr018954.1,
Pbr019011.1, Pbr019434.1, Pbr020270.1, Pbr020293.1, Pbr020593.1, Pbr021025.1, Pbr021306.1, Pbr022408.1, Pbr022687.1, Pbr023138.1, Pbr023965.1, Pbr024072.1, Pbr024135.1, Pbr024154.1, Pbr024205.1, Pbr024488.1, Pbr024507.1, Pbr024528.1, Pbr024751.1, Pbr025238.1, Pbr025627.1, Pbr025984.1, Pbr026197.1, Pbr026678.1, Pbr027937.1,
Pbr027994.1, Pbr028153.1, Pbr028469.1, Pbr029678.1, Pbr029679.1, Pbr029874.1, Pbr029917.1, Pbr030193.1, Pbr030286.1, Pbr030819.1, Pbr031849.1, Pbr032425.1, Pbr032705.1, Pbr032769.1, Pbr033056.1, Pbr033059.1, Pbr033761.1, Pbr034176.1, Pbr035271.1, Pbr036370.1, Pbr036555.1, Pbr036578.1, Pbr036788.1, Pbr036860.1, Pbr037842.1,
Pbr038156.1, Pbr038211.1, Pbr038485.1, Pbr038741.1, Pbr038887.1, Pbr039580.1, Pbr039776.1, Pbr040012.1, Pbr040059.1, Pbr040066.1, Pbr040640.1, Pbr040873.1, Pbr041326.1, Pbr041437.1, Pbr042093.1, Pbr042665.1, Pbr042778.1, Pbr042881.1, Pbr042894.1
